L-proline biosynthesis in Azospirillum cavernae

Class: Amino-acid biosynthesis. Proteins placed by automatic annotation (unreviewed entries).

Sub-pathway: L-glutamate 5-semialdehyde from L-glutamate
Step 1 of 2: glutamate 5-kinase (EC 2.7.2.11). Genes: proB (D3877_01595, A0A418W098)
  L-glutamate + ATP = L-glutamyl 5-phosphate + ADP [RHEA:14877]
Step 2 of 2: glutamate-5-semialdehyde dehydrogenase (EC 1.2.1.41). Genes: proA (D3877_01580, A0A418W040)
  L-glutamate 5-semialdehyde + phosphate + NADP(+) = L-glutamyl 5-phosphate + NADPH + H(+) [RHEA:19541]

Sub-pathway: L-proline from L-glutamate 5-semialdehyde
Step 1 of 1: pyrroline-5-carboxylate reductase (EC 1.5.1.2). Genes: proC (D3877_11110, A0A418W5J3)
  L-proline + NAD(+) = (S)-1-pyrroline-5-carboxylate + NADH + 2 H(+) [RHEA:14105]
  L-proline + NADP(+) = (S)-1-pyrroline-5-carboxylate + NADPH + 2 H(+) [RHEA:14109]
